Phenylalanine metabolism - Moraxella haemolytica
KEGG pathway mhac00360
Organism: Moraxella haemolytica (Prokaryotes > Bacteria > other Gammaproteobacteria > Moraxella)
Genes are placed on KEGG's reference pathway by orthology. The organism may not use every step.
Class: Metabolism > Amino acid metabolism

## Reactions
- Phenylpyruvate <=> L-Phenylalanine. L-Phenylalanine + 2-Oxoglutarate <=> Phenylpyruvate + L-Glutamate (R00694, EC 2.6.1.57, 2.6.1.9). Catalysed by histidinol-phosphate aminotransferase: hisC (LU276_08760); aromatic-amino-acid transaminase: LU276_00245.
- D-Phenylalanine => Phenylpyruvate. D-Phenylalanine + H2O + Quinone <=> Phenylpyruvate + Ammonia + Hydroquinone (R01374, EC 1.4.5.1). Catalysed by D-amino-acid dehydrogenase: LU276_00050, LU276_00975.
- Phenylpyruvate => 2-Hydroxyphenylacetate. Phenylpyruvate + Oxygen <=> 2-Hydroxyphenylacetate + CO2 (R01372, EC 1.13.11.27). Catalysed by 4-hydroxyphenylpyruvate dioxygenase: hppD (LU276_09155).
- L-Phenylalanine => 2-Phenylacetamide. L-Phenylalanine + Oxygen <=> 2-Phenylacetamide + CO2 (R00698, EC 1.11.1.21). Catalysed by catalase-peroxidase: katG (LU276_07665).
- L-Phenylalanine => L-Tyrosine. Tetrahydrobiopterin + L-Phenylalanine + Oxygen <=> Dihydrobiopterin + L-Tyrosine + H2O (R01795, EC 1.14.16.1). Catalysed by phenylalanine-4-hydroxylase: phhA (LU276_09125).
